A KEGG organism pathway
Organism: Microbacterium galbinum (Prokaryotes > Bacteria > Actinomycetota > Microbacterium)
Derived from the reference map by orthology, which does not show that the pathway is active here.
Only part of this genome's gene assignments is listed here.

Reaction sequence 1
1. 5-Phospho-alpha-D-ribose 1-diphosphate <=> 1-(5-Phospho-D-ribosyl)-ATP. 1-(5-Phospho-D-ribosyl)-ATP + Diphosphate <=> ATP + 5-Phospho-alpha-D-ribose 1-diphosphate (R01071, EC 2.4.2.17). Catalysed by ATP phosphoribosyltransferase: hisG (KV396_14595).
2. 1-(5-Phospho-D-ribosyl)-ATP => Phosphoribosyl-AMP. 1-(5-Phospho-D-ribosyl)-ATP + H2O <=> Phosphoribosyl-AMP + Diphosphate (R04035, EC 3.6.1.31). Catalysed by phosphoribosyl-ATP pyrophosphohydrolase: KV396_14600.
3. Phosphoribosyl-AMP => 5-(5-Phospho-D-ribosylaminoformimino)-1-(5-phosphoribosyl)-imidazole-4-carboxamide. Phosphoribosyl-AMP + H2O <=> 5-(5-Phospho-D-ribosylaminoformimino)-1-(5-phosphoribosyl)-imidazole-4-carboxamide (R04037, EC 3.5.4.19). Catalysed by phosphoribosyl-AMP cyclohydrolase: hisI (KV396_14585).
4. 5-(5-Phospho-D-ribosylaminoformimino)-1-(5-phosphoribosyl)-imidazole-4-carboxamide <=> N-(5'-Phospho-D-1'-ribulosylformimino)-5-amino-1-(5''-phospho-D-ribosyl)-4-imidazolecarboxamide (R04640, EC 5.3.1.16). Catalysed by phosphoribosyl isomerase A: priA (KV396_00790).
5. N-(5'-Phospho-D-1'-ribulosylformimino)-5-amino-1-(5''-phospho-D-ribosyl)-4-imidazolecarboxamide => D-erythro-1-(Imidazol-4-yl)glycerol 3-phosphate. N-(5'-Phospho-D-1'-ribulosylformimino)-5-amino-1-(5''-phospho-D-ribosyl)-4-imidazolecarboxamide + L-Glutamine <=> D-erythro-1-(Imidazol-4-yl)glycerol 3-phosphate + 1-(5'-Phosphoribosyl)-5-amino-4-imidazolecarboxamide + L-Glutamate (R04558, EC 4.3.2.10). Catalysed by imidazole glycerol-phosphate synthase subunit HisF: hisF (KV396_14590); imidazole glycerol-phosphate synthase subunit HisH: hisH (KV396_00795).
6. D-erythro-1-(Imidazol-4-yl)glycerol 3-phosphate => 3-(Imidazol-4-yl)-2-oxopropyl phosphate. D-erythro-1-(Imidazol-4-yl)glycerol 3-phosphate <=> 3-(Imidazol-4-yl)-2-oxopropyl phosphate + H2O (R03457, EC 4.2.1.19). Catalysed by imidazoleglycerol-phosphate dehydratase: hisB (KV396_00800).
7. 3-(Imidazol-4-yl)-2-oxopropyl phosphate <=> L-Histidinol phosphate. L-Histidinol phosphate + 2-Oxoglutarate <=> 3-(Imidazol-4-yl)-2-oxopropyl phosphate + L-Glutamate (R03243, EC 2.6.1.9). Catalysed by histidinol-phosphate aminotransferase: KV396_00805, KV396_05790.
8. L-Histidinol phosphate => L-Histidinol. L-Histidinol phosphate + H2O <=> L-Histidinol + Orthophosphate (R03013, EC 3.1.3.15). Catalysed by histidinol-phosphatase: KV396_13405.
9. L-Histidinol => L-Histidinal. L-Histidinol + NAD+ <=> L-Histidinal + NADH + H+ (R03012, EC 1.1.1.23). Catalysed by histidinol dehydrogenase: hisD (KV396_16615).
10. L-Histidinal => L-Histidine. L-Histidinal + H2O + NAD+ <=> L-Histidine + NADH + H+ (R01163, EC 1.1.1.23). Catalysed by histidinol dehydrogenase: hisD.

Reaction sequence 2 (genes listed for only part of it)
1. L-Histidine => Urocanate. L-Histidine <=> Urocanate + Ammonia (R01168, EC 4.3.1.3). Catalysed by histidine ammonia-lyase: hutH (KV396_03270).
2. Urocanate => 4-Imidazolone-5-propanoate. 4-Imidazolone-5-propanoate <=> Urocanate + H2O (R02914, EC 4.2.1.49). Catalysed by urocanate hydratase: KV396_03265.
3. 4-Imidazolone-5-propanoate => N-Formimino-L-glutamate. 4-Imidazolone-5-propanoate + H2O <=> N-Formimino-L-glutamate (R02288, EC 3.5.2.7). Catalysed by imidazolonepropionase: hutI (KV396_03260).
4. N-Formimino-L-glutamate => N-Formyl-L-glutamate. Reaction R02286.
5. N-Formyl-L-glutamate => L-Glutamate. Reaction R00525.
- Alternative to steps 4-5: N-Formimino-L-glutamate => L-Glutamate. N-Formimino-L-glutamate + H2O <=> L-Glutamate + Formamide (R02285, EC 3.5.3.8). Catalysed by formiminoglutamase: KV396_01715.

Further reactions
- Imidazole-4-acetaldehyde => Imidazole-4-acetate. Imidazole-4-acetaldehyde + NAD+ + H2O <=> Imidazole-4-acetate + NADH + H+ (R04065, EC 1.2.1.3). Catalysed by aldehyde dehydrogenase (NAD+): KV396_16390.

Name of this pathway: Histidine metabolism - Microbacterium galbinum
KEGG pathway mgab00340
Class: Metabolism > Amino acid metabolism

Modules complete in this genome
- Histidine biosynthesis, PRPP => histidine (M00026)
- Histidine degradation, histidine => N-formiminoglutamate => glutamate (M00045)
